Carnitine biosynthesis in Microcaecilia unicolor

Class: Amine and polyamine biosynthesis. Proteins placed by automatic annotation (unreviewed entries).

Member: trimethyllysine dioxygenase (EC 1.14.11.8). Genes: TMLHE (A0A6P7YPZ3)
  N(6),N(6),N(6)-trimethyl-L-lysine + 2-oxoglutarate + O2 = (3S)-3-hydroxy-N(6),N(6),N(6)-trimethyl-L-lysine + succinate + CO2 [RHEA:14181]
Member: gamma-butyrobetaine dioxygenase (EC 1.14.11.1). Genes: BBOX1 (A0A6P7Y152)
  4-(trimethylamino)butanoate + 2-oxoglutarate + O2 = carnitine + succinate + CO2 [RHEA:24028]
